Protein homeostasis > ubiquitin-proteasome system > ubiquitin-fold protein deconjugation > ubiquitin deconjugation > UCH deubiquitinase activities > deubiquitinase (UCH3)
Oropetium thomaeum, MapMan bin assignment (PLAZA 5.0)

Identifier: 19.2.3.1.3.2
Parent bin: Protein homeostasis > ubiquitin-proteasome system > ubiquitin-fold protein deconjugation > ubiquitin deconjugation > UCH deubiquitinase activities

Genes assigned to this bin (2):
- Ot_Chr1_g21267
- Ot_Chr6_gn37108
